Threonine biosynthesis from homoserine

Organism: Hordeum vulgare
Source: Plant Reactome R-HVU-1119262; GO: L-threonine biosynthetic process (GO:0009088)

Inferred computationally, by protein orthology, from the curated rice pathway; names of forms and residue numbers follow that pathway's proteins.

Parent pathway: Amino acid biosynthesis

Steps in order:

(1) homoserine kinase
Reaction: homoserine + ATP → O-phospho-L-homoserine + ADP
Takes place in: plastid stroma
Enzyme or catalyst: Homologues of GHMP kinases ATP-binding protein (LOC_OS02G58510.1) [cytosol], homoserine kinase activity (EC 2.7.1.39)
Where:
  homoserine = L-homoserine
  Homologues of GHMP kinases ATP-binding protein (LOC_OS02G58510.1) = any of LOC123403938, LOC123427906
Follows, from another pathway: homoserine dehydrogenase (in Homoserine biosynthesis)
Followed by: step 2

(2) threonine synthase
Reaction: O-phospho-L-homoserine + H2O → Pi + L-Thr
Takes place in: cytosol
Enzyme or catalyst: threonine synthase, threonine synthase activity (EC 4.2.3.1)
Where:
  L-Thr = L-threonine zwitterion
  threonine synthase = any of LOC123444170, LOC123449081

Participating genes (4): LOC123403938, LOC123427906, LOC123444170, LOC123449081